L-asparagine biosynthesis in Actinia tenebrosa

Class: Amino-acid biosynthesis. Proteins placed by automatic annotation (unreviewed entries).

Sub-pathway: L-asparagine from L-aspartate (L-Gln route)
Step 1 of 1: asparagine synthase (glutamine-hydrolyzing) (EC 6.3.5.4). Genes: LOC116301825 (A0A6P8IIX7)
  L-aspartate + L-glutamine + ATP + H2O = L-asparagine + L-glutamate + AMP + diphosphate + H(+) [RHEA:12228]
